A KEGG organism pathway
Organism: Methanomethylophilus alvi (Prokaryotes > Archaea > Thermoplasmatota > Methanomethylophilus)
Projected from a reference pathway through KEGG orthologs, so not all of it need apply to this organism.

Genes
* MMALV_07400: Exodeoxyribonuclease VII large subunit [K03601; EC 3.1.11.6]
* MMALV_07410: hypothetical protein [K03602; EC 3.1.11.6]
* MMALV_03920: Single-stranded-DNA-specific exonuclease RecJ [K07462; EC 3.1.-.-]
* MMALV_15590: putative single-stranded-DNA-specific exonuclease [K07462; EC 3.1.-.-]
* MMALV_08320: hypothetical protein [K02342; EC 2.7.7.7]
* MMALV_11050: hypothetical protein [K02342; EC 2.7.7.7]
* MMALV_07160: NAD-dependent DNA ligase [K01972; EC 6.5.1.2]
* MMALV_01790: Proliferating Cell Nuclear Antigen PCNA [K04802]
* MMALV_11800: ATP-dependent DNA ligase [K10747; EC 6.5.1.1, 6.5.1.6, 6.5.1.7]

Name of this pathway: Mismatch repair - Methanomethylophilus alvi
KEGG pathway max03430
Class: Genetic Information Processing > Replication and repair

DNA mismatch repair (MMR) is a highly conserved biological pathway that plays a key role in maintaining genomic stability. MMR corrects DNA mismatches generated during DNA replication, thereby preventing mutations from becoming permanent in dividing cells. MMR also suppresses homologous recombination and was recently shown to play a role in DNA damage signaling. Defects in MMR are associated with genome-wide instability, predisposition to certain types of cancer including HNPCC, resistance to certain chemotherapeutic agents, and abnormalities in meiosis and sterility in mammalian systems. The Escherichia coli MMR pathway has been extensively studied and is well characterized. In E. coli, the mismatch-activated MutS-MutL-ATP complex licenses MutH to incise the nearest unmethylated GATC sequence. UvrD and an exonuclease generate a gap. This gap is filled by pol III and DNA ligase. The GATC sites are then methylated by Dam. Several human MMR proteins have been identified based on their homology to E. coli MMR proteins. These include human homologs of MutS and MutL. Although E. coli MutS and MutL proteins are homodimers, human MutS and MutL homologs are heterodimers. The role of hemimethylated dGATC sites as a signal for strand discrimination is not conserved from E. coli to human. Human MMR is presumed to be nick-directed in vivo, and is thought to discriminate daughter and template strands using a strand-specific nick.
